RNA biosynthesis > transcriptional regulation (part 1 of 2)
Oryza sativa Kitaake, MapMan bin assignment (PLAZA 5.0)

Identifier: 15.5
Parent bin: RNA biosynthesis
Child terms with annotated genes: RNA biosynthesis > transcriptional regulation > C2C2 transcription factor superfamily (88); RNA biosynthesis > transcriptional regulation > transcription factor (E2F) (6); RNA biosynthesis > transcriptional regulation > transcription factor (EIL) (6); RNA biosynthesis > transcriptional regulation > transcription factor (GRAS) (55); RNA biosynthesis > transcriptional regulation > transcription factor (HSF) (26); RNA biosynthesis > transcriptional regulation > transcription factor (MADS/AGL) (75); RNA biosynthesis > transcriptional regulation > transcription factor (C2H2-ZF) (104); RNA biosynthesis > transcriptional regulation > transcription factor (C3H-ZF) (34); RNA biosynthesis > transcriptional regulation > transcription factor (NAC) (138); RNA biosynthesis > transcriptional regulation > transcription factor (SBP) (19); RNA biosynthesis > transcriptional regulation > transcription factor (TCP) (19); RNA biosynthesis > transcriptional regulation > MYB  transcription factor superfamily (207); RNA biosynthesis > transcriptional regulation > transcription factor (Trihelix) (19); RNA biosynthesis > transcriptional regulation > transcription factor (TUB) (14); RNA biosynthesis > transcriptional regulation > WRKY transcription factor activity (105); RNA biosynthesis > transcriptional regulation > transcription factor (ARR-B) (7); RNA biosynthesis > transcriptional regulation > transcription factor (AS2/LOB) (30); RNA biosynthesis > transcriptional regulation > transcription factor (ARID) (4); RNA biosynthesis > transcriptional regulation > transcription factor (CAMTA) (7); RNA biosynthesis > transcriptional regulation > transcription factor (ELF3) (2); RNA biosynthesis > transcriptional regulation > transcription factor (GeBP) (6); RNA biosynthesis > transcriptional regulation > transcription factor (PHD) (6); RNA biosynthesis > transcriptional regulation > Homeobox  transcription factor superfamily (103); RNA biosynthesis > transcriptional regulation > transcription factor (bHLH) (182); RNA biosynthesis > transcriptional regulation > transcription factor (S1Fa) (2); RNA biosynthesis > transcriptional regulation > transcription factor (BBR/BPC) (4); RNA biosynthesis > transcriptional regulation > transcription factor (BSD) (9); RNA biosynthesis > transcriptional regulation > transcription factor (VOZ) (2); RNA biosynthesis > transcriptional regulation > transcription factor (OFP) (32); RNA biosynthesis > transcriptional regulation > phosphatase-type transcription factor (DBP) (6); RNA biosynthesis > transcriptional regulation > transcription factor (BZR) (7); RNA biosynthesis > transcriptional regulation > transcription factor (LFY) (1); RNA biosynthesis > transcriptional regulation > transcription factor (LIM) (6); RNA biosynthesis > transcriptional regulation > bZIP  transcription factor superfamily (96); RNA biosynthesis > transcriptional regulation > transcription factor (HRT) (1); RNA biosynthesis > transcriptional regulation > transcription factor (PLATZ) (15); RNA biosynthesis > transcriptional regulation > transcription factor (ULT) (2); RNA biosynthesis > transcriptional regulation > transcription factor (TIFY) (10); RNA biosynthesis > transcriptional regulation > transcription factor (FRS/FRF) (99); RNA biosynthesis > transcriptional regulation > transcription factor (SRS) (5); RNA biosynthesis > transcriptional regulation > transcription factor (HUA2) (3); RNA biosynthesis > transcriptional regulation > transcription factor (DPB3) (2); RNA biosynthesis > transcriptional regulation > NF-Y transcription factor complex (28); RNA biosynthesis > transcriptional regulation > B3  transcription factor superfamily (53); RNA biosynthesis > transcriptional regulation > GRF-GIF transcription factor complex (15); RNA biosynthesis > transcriptional regulation > transcriptional repression (24); RNA biosynthesis > transcriptional regulation > transcriptional co-activator (BET/GTE) (10); RNA biosynthesis > transcriptional regulation > transcriptional co-activator (P15) (2); RNA biosynthesis > transcriptional regulation > transcriptional co-regulator (Pirin) (3); RNA biosynthesis > transcriptional regulation > NIN-like  transcription factor superfamily (11); RNA biosynthesis > transcriptional regulation > AP2/ERF  transcription factor superfamily (128); RNA biosynthesis > transcriptional regulation > AHL transcription factor superfamily (25); RNA biosynthesis > transcriptional regulation > transcription factor (TCX/CPP) (11)

RNA biosynthesis > transcriptional regulation > C2C2 transcription factor superfamily (88):
- OsKitaake01g067000
- OsKitaake01g072800
- OsKitaake01g116900
- OsKitaake01g125400
- OsKitaake01g159900
- OsKitaake01g269700
- OsKitaake01g276000
- OsKitaake01g322400
- OsKitaake01g331800
- OsKitaake01g411100
- OsKitaake01g493700
- OsKitaake02g038500
- OsKitaake02g038900
- OsKitaake02g092700
- OsKitaake02g110100
- OsKitaake02g239700
- OsKitaake02g243100
- OsKitaake02g265500
- OsKitaake02g267100
- OsKitaake02g267200
- OsKitaake02g284200
- OsKitaake02g303800
- OsKitaake02g315600
- OsKitaake02g317200
- OsKitaake02g321800
- OsKitaake02g374800
- OsKitaake03g026000
- OsKitaake03g036700
- OsKitaake03g055000
- OsKitaake03g088900
- OsKitaake03g128700
- OsKitaake03g177500
- OsKitaake03g258100
- OsKitaake03g272900
- OsKitaake03g293400
- OsKitaake03g311400
- OsKitaake03g328800
- OsKitaake03g350000
- OsKitaake03g394100
- OsKitaake03g401700
- OsKitaake04g181200
- OsKitaake04g184400
- OsKitaake04g208900
- OsKitaake04g210400
- OsKitaake04g210600
- OsKitaake04g213300
- OsKitaake04g229100
- OsKitaake04g310100
- OsKitaake05g010000
- OsKitaake05g042500
- OsKitaake05g068900
- OsKitaake05g176300
- OsKitaake05g230100
- OsKitaake05g266900
- OsKitaake05g275500
- OsKitaake06g037300
- OsKitaake06g107200
- OsKitaake06g112900
- OsKitaake06g117200
- OsKitaake06g124900
- OsKitaake06g192400
- OsKitaake06g268600
- OsKitaake06g269200
- OsKitaake06g280500
- OsKitaake07g039600
- OsKitaake07g083300
- OsKitaake07g088900
- OsKitaake07g198300
- OsKitaake07g265600
- OsKitaake07g277400
- OsKitaake08g194400
- OsKitaake08g231500
- OsKitaake09g105400
- OsKitaake09g137300
- OsKitaake09g159700
- OsKitaake09g172300
- OsKitaake10g091000
- OsKitaake10g120700
- OsKitaake10g145200
- OsKitaake10g154100
- OsKitaake10g188100
- OsKitaake11g059400
- OsKitaake12g050000
- OsKitaake12g069700
- OsKitaake12g182800
- OsKitaake12g195300
- OsKitaake12g215700
- OsKitaake12g218300

RNA biosynthesis > transcriptional regulation > transcription factor (E2F) (6):
- OsKitaake02g197600
- OsKitaake04g005900
- OsKitaake02g327800
- OsKitaake12g044400
- OsKitaake04g122900
- OsKitaake06g098700

RNA biosynthesis > transcriptional regulation > transcription factor (EIL) (6):
OsKitaake02g217900 OsKitaake03g162000 OsKitaake04g152900 OsKitaake07g277900 OsKitaake08g207100 OsKitaake09g146800

RNA biosynthesis > transcriptional regulation > transcription factor (GRAS) (55):
OsKitaake01g259800 OsKitaake01g395600 OsKitaake01g422600 OsKitaake01g438200 OsKitaake01g471500 OsKitaake02g076200 OsKitaake02g277300 OsKitaake02g277400 OsKitaake02g288200 OsKitaake03g071700 OsKitaake03g119800 OsKitaake03g213100 OsKitaake03g225400 OsKitaake03g248000 OsKitaake03g297300 OsKitaake03g308700 OsKitaake03g319800 OsKitaake04g133100 OsKitaake04g219600 OsKitaake04g235700 OsKitaake04g243000 OsKitaake05g008200 OsKitaake05g008300 OsKitaake05g142500 OsKitaake05g142502
OsKitaake05g203000 OsKitaake05g212000 OsKitaake05g272800 OsKitaake06g002800 OsKitaake06g017300 OsKitaake06g211700 OsKitaake07g179500 OsKitaake07g194500 OsKitaake07g207300 OsKitaake07g210100 OsKitaake07g211900 OsKitaake10g073800 OsKitaake10g184500 OsKitaake11g013000 OsKitaake11g026501 OsKitaake11g026700 OsKitaake11g041200 OsKitaake11g142500 OsKitaake11g243300 OsKitaake11g243400 OsKitaake11g243500 OsKitaake11g243600 OsKitaake11g243700 OsKitaake12g016400 OsKitaake12g028400
OsKitaake12g030100 OsKitaake12g030200 OsKitaake12g030300 OsKitaake12g046300 OsKitaake12g185200

RNA biosynthesis > transcriptional regulation > transcription factor (HSF) (26):
OsKitaake01g214800, OsKitaake01g248700, OsKitaake01g314700, OsKitaake01g325100, OsKitaake02g099600, OsKitaake02g176800, OsKitaake02g192300, OsKitaake03g048200, OsKitaake03g095200, OsKitaake03g189400, OsKitaake03g279300, OsKitaake03g334900, OsKitaake03g373700, OsKitaake03g419600, OsKitaake04g229400, OsKitaake05g236400, OsKitaake06g184400, OsKitaake06g189300, OsKitaake07g051400, OsKitaake07g247200, OsKitaake08g183300, OsKitaake08g238600, OsKitaake09g124900, OsKitaake09g125700, OsKitaake09g171600,
OsKitaake10g098600

RNA biosynthesis > transcriptional regulation > transcription factor (MADS/AGL) (75):
OsKitaake10g173500, OsKitaake05g068300, OsKitaake02g003600, OsKitaake03g019800, OsKitaake07g025001, OsKitaake08g107200, OsKitaake07g006200, OsKitaake11g221200, OsKitaake01g131700, OsKitaake02g056100, OsKitaake08g225600, OsKitaake04g073600, OsKitaake03g404200, OsKitaake01g424400, OsKitaake10g165826, OsKitaake01g445200, OsKitaake01g443900, OsKitaake05g068400, OsKitaake04g259600, OsKitaake06g045200, OsKitaake01g452100, OsKitaake11g082400, OsKitaake03g341700, OsKitaake04g236000, OsKitaake04g105500,
OsKitaakeM050502, OsKitaake03g240700, OsKitaake01g439900, OsKitaake03g114300, OsKitaake06g080600, OsKitaake12g104400, OsKitaake02g220700, OsKitaake03g341800, OsKitaake12g104700, OsKitaake09g007600, OsKitaake09g157900, OsKitaake03g067300, OsKitaake01g492700, OsKitaake02g341900, OsKitaake01g310100, OsKitaake06g004700, OsKitaake08g161800, OsKitaake04g073700, OsKitaake01g157800, OsKitaake01g157700, OsKitaake10g165825, OsKitaake02g288300, OsKitaake04g142300, OsKitaake04g156000, OsKitaake06g280100,
OsKitaake03g089000, OsKitaake06g167900, OsKitaake01g426800, OsKitaake11g082500, OsKitaake01g072400, OsKitaake06g147500, OsKitaake02g321300, OsKitaake01g131500, OsKitaake04g105300, OsKitaake05g166500, OsKitaake08g009700, OsKitaake06g085100, OsKitaake08g225500, OsKitaake02g051400, OsKitaake08g197000, OsKitaake12g137400, OsKitaake06g246400, OsKitaake04g073500, OsKitaake09g008200, OsKitaake04g069900, OsKitaake01g079800, OsKitaake01g157600, OsKitaake05g106000, OsKitaake04g142100, OsKitaake07g222100

RNA biosynthesis > transcriptional regulation > transcription factor (C2H2-ZF) (104):
- OsKitaake01g393200
- OsKitaake03g349400
- OsKitaake02g064400
- OsKitaake01g022300
- OsKitaake09g120300
- OsKitaake04g158600
- OsKitaake08g246200
- OsKitaake08g179900
- OsKitaake09g045000
- OsKitaake02g275500
- OsKitaake01g099608
- OsKitaake02g389700
- OsKitaake02g000900
- OsKitaake12g077700
- OsKitaake12g051200
- OsKitaake09g196700
- OsKitaake05g178400
- OsKitaake06g257100
- OsKitaake05g096000
- OsKitaake02g387300
- OsKitaake04g022500
- OsKitaake03g393300
- OsKitaake03g120900
- OsKitaake04g024300
- OsKitaake01g428800
- OsKitaake08g204100
- OsKitaake09g109000
- OsKitaake02g282900
- OsKitaake03g366000
- OsKitaake08g099000
- OsKitaake08g251600
- OsKitaake03g226900
- OsKitaake03g393200
- OsKitaake06g213100
- OsKitaake01g352000
- OsKitaake07g211500
- OsKitaake04g026200
- OsKitaake01g067900
- OsKitaake02g276600
- OsKitaake08g181200
- OsKitaake03g103300
- OsKitaake07g212300
- OsKitaake09g034800
- OsKitaake01g406900
- OsKitaake04g319700
- OsKitaake04g006800
- OsKitaake12g190400
- OsKitaake10g187100
- OsKitaake06g047600
- OsKitaake03g407100
- OsKitaake06g073700
- OsKitaake09g108000
- OsKitaake03g227000
- OsKitaake05g187800
- OsKitaake10g186300
- OsKitaake03g221900
- OsKitaake07g217600
- OsKitaake03g254400
- OsKitaake04g163300
- OsKitaake09g144600
- OsKitaake04g218100
- OsKitaake09g193800
- OsKitaake09g206800
- OsKitaake01g185200
- OsKitaake09g108200
- OsKitaake11g244300
- OsKitaake09g117800
- OsKitaake07g211400
- OsKitaake05g188000
- OsKitaake05g011500
- OsKitaake03g089500
- OsKitaake08g245400
- OsKitaake02g275400
- OsKitaake11g241500
- OsKitaake02g216800
- OsKitaake01g105000
- OsKitaake12g188600
- OsKitaake01g415700
- OsKitaake05g098000
- OsKitaake06g277300
- OsKitaake11g122500
- OsKitaake03g252900
- OsKitaake01g215700
- OsKitaake12g191600
- OsKitaake12g213400
- OsKitaake11g241400
- OsKitaake04g143100
- OsKitaake03g131500
- OsKitaake04g243100
- OsKitaake09g198800
- OsKitaake02g187700
- OsKitaake11g046300
- OsKitaake02g351800
- OsKitaake01g393400
- OsKitaake07g001300
- OsKitaake04g218000
- OsKitaake09g109100
- OsKitaake05g038900
- OsKitaake07g206100
- OsKitaake04g228200
- OsKitaake03g075100
- OsKitaake03g104700
- OsKitaake10g098500
- OsKitaake01g461900

RNA biosynthesis > transcriptional regulation > transcription factor (C3H-ZF) (34):
- OsKitaake04g299500
- OsKitaake08g039600
- OsKitaake01g448000
- OsKitaake12g094900
- OsKitaake02g048800
- OsKitaake01g110000
- OsKitaake06g256900
- OsKitaake05g273700
- OsKitaake07g276300
- OsKitaake03g037100
- OsKitaake07g207000
- OsKitaake01g109500
- OsKitaake11g130700
- OsKitaake01g242900
- OsKitaake01g215500
- OsKitaake12g016900
- OsKitaake09g072700
- OsKitaake01g063500
- OsKitaake01g390500
- OsKitaake08g018800
- OsKitaake03g164800
- OsKitaake04g002000
- OsKitaake06g215700
- OsKitaake03g164900
- OsKitaake08g023400
- OsKitaake02g286100
- OsKitaake11g013700
- OsKitaake04g297200
- OsKitaake02g073600
- OsKitaake01g259300
- OsKitaake02g364300
- OsKitaake05g199900
- OsKitaake12g103700
- OsKitaake12g022200

RNA biosynthesis > transcriptional regulation > transcription factor (NAC) (138):
OsKitaake12g126300, OsKitaake08g010500, OsKitaake06g174400, OsKitaake01g376700, OsKitaake05g164000, OsKitaake07g063300, OsKitaake05g162200, OsKitaake05g116100, OsKitaake01g425100, OsKitaake05g125900, OsKitaake03g017500, OsKitaake01g373100, OsKitaake12g106400, OsKitaake06g187100, OsKitaake11g024000, OsKitaake07g276600, OsKitaake05g226600, OsKitaake10g095100, OsKitaake01g003700, OsKitaake04g192200, OsKitaake07g193600, OsKitaake02g052100, OsKitaake08g162900, OsKitaake03g164100, OsKitaake02g378100,
OsKitaake10g132100, OsKitaake07g150100, OsKitaake02g126800, OsKitaake07g027400, OsKitaake01g187600, OsKitaake07g086600, OsKitaake09g159200, OsKitaake08g164800, OsKitaake05g123901, OsKitaake02g252800, OsKitaake09g191400, OsKitaake04g142800, OsKitaake03g243401, OsKitaake03g399900, OsKitaake01g274600, OsKitaake10g038900, OsKitaake05g177500, OsKitaake08g003000, OsKitaake04g264000, OsKitaake04g322800, OsKitaake09g150100, OsKitaake03g163900, OsKitaake08g115100, OsKitaake10g200700, OsKitaake03g358900,
OsKitaake10g089100, OsKitaake10g075600, OsKitaake09g039300, OsKitaake03g402400, OsKitaake01g272300, OsKitaake12g220700, OsKitaake11g054000, OsKitaake09g191500, OsKitaake02g388300, OsKitaake02g220500, OsKitaake01g157300, OsKitaake06g146400, OsKitaake11g036600, OsKitaake12g207900, OsKitaake12g028800, OsKitaake06g002400, OsKitaake08g231800, OsKitaake03g261300, OsKitaake11g057800, OsKitaake11g014300, OsKitaake12g107600, OsKitaake03g387400, OsKitaake12g017200, OsKitaake12g027700, OsKitaake06g020800,
OsKitaake01g065800, OsKitaake10g088900, OsKitaake10g170600, OsKitaake04g137100, OsKitaake07g130300, OsKitaake05g262900, OsKitaake06g289800, OsKitaake02g088300, OsKitaake08g251500, OsKitaake03g028000, OsKitaake06g251300, OsKitaake10g094800, OsKitaake04g016775, OsKitaake02g110000, OsKitaake11g143100, OsKitaake05g063500, OsKitaake04g155700, OsKitaake02g206500, OsKitaake11g143400, OsKitaake04g320500, OsKitaake10g095000, OsKitaake01g111700, OsKitaake11g025200, OsKitaake11g143300, OsKitaake03g243500,
OsKitaake03g093100, OsKitaake02g265700, OsKitaake11g143200, OsKitaake01g428000, OsKitaake01g470500, OsKitaake09g096600, OsKitaake02g230400, OsKitaake09g152000, OsKitaake08g208900, OsKitaake07g277200, OsKitaake01g003300, OsKitaake08g011800, OsKitaake04g209000, OsKitaake12g017300, OsKitaake06g000600, OsKitaake10g069900, OsKitaake01g409100, OsKitaake03g389000, OsKitaake03g399300, OsKitaake04g196500, OsKitaake11g014500, OsKitaake03g257900, OsKitaake03g008700, OsKitaake05g167800, OsKitaake08g064300,
OsKitaake11g235600, OsKitaake12g107700, OsKitaake12g042700, OsKitaake07g078500, OsKitaake08g038300, OsKitaake11g014400, OsKitaake01g454500, OsKitaake05g165700, OsKitaake06g109100, OsKitaake07g063000, OsKitaake07g130200, OsKitaake03g023000, OsKitaake12g054800

RNA biosynthesis > transcriptional regulation > transcription factor (SBP) (19):
- OsKitaake08g225400
- OsKitaake07g154900
- OsKitaake06g272800
- OsKitaake08g211100
- OsKitaake03g403300
- OsKitaake02g060600
- OsKitaake06g239403
- OsKitaake01g451900
- OsKitaake09g147400
- OsKitaake11g140000
- OsKitaake04g291700
- OsKitaake09g157800
- OsKitaake06g243400
- OsKitaake04g217300
- OsKitaake02g032300
- OsKitaake08g207700
- OsKitaake02g058400
- OsKitaake01g133500
- OsKitaake05g158600

RNA biosynthesis > transcriptional regulation > transcription factor (TCP) (19):
OsKitaake01g080000, OsKitaake01g335200, OsKitaake01g453400, OsKitaake02g260500, OsKitaake02g332600, OsKitaake02g393700, OsKitaake03g307700, OsKitaake03g365600, OsKitaake04g036800, OsKitaake04g202100, OsKitaake05g224500, OsKitaake06g087600, OsKitaake07g035600, OsKitaake08g161900, OsKitaake09g096000, OsKitaake09g168800, OsKitaake11g052300, OsKitaake12g052600, OsKitaake12g212800

RNA biosynthesis > transcriptional regulation > MYB  transcription factor superfamily (207):
OsKitaake06g147800, OsKitaake01g254300, OsKitaake12g146200, OsKitaake05g276100, OsKitaake05g276200, OsKitaake01g395200, OsKitaake02g264500, OsKitaake02g322400, OsKitaake01g140000, OsKitaake07g187300, OsKitaake02g296500, OsKitaake02g303200, OsKitaake08g163700, OsKitaake01g418000, OsKitaake03g318400, OsKitaake08g039900, OsKitaake01g066116, OsKitaake02g183500, OsKitaake01g130300, OsKitaake01g403200, OsKitaake01g039100, OsKitaake10g177100, OsKitaake03g261000, OsKitaake01g254400, OsKitaake08g159300,
OsKitaake11g055200, OsKitaake03g349800, OsKitaake03g162900, OsKitaake06g207806, OsKitaake03g213600, OsKitaake07g123100, OsKitaake07g150800, OsKitaake05g024500, OsKitaake07g277500, OsKitaake02g068700, OsKitaake01g409600, OsKitaake03g156300, OsKitaake10g192400, OsKitaake01g234100, OsKitaake06g291600, OsKitaake06g083700, OsKitaake06g052200, OsKitaake08g173000, OsKitaake01g290100, OsKitaake03g197100, OsKitaake02g360500, OsKitaake04g228500, OsKitaake04g106800, OsKitaake10g132700, OsKitaake02g120050,
OsKitaake03g113900, OsKitaake01g201000, OsKitaake05g214000, OsKitaake08g192600, OsKitaake09g175900, OsKitaake02g290101, OsKitaake06g052100, OsKitaake04g238200, OsKitaake02g054200, OsKitaake05g186500, OsKitaake01g404500, OsKitaake04g163000, OsKitaake01g063800, OsKitaake12g184500, OsKitaake07g238700, OsKitaake05g064100, OsKitaake01g048600, OsKitaake08g158400, OsKitaake11g015300, OsKitaake01g307500, OsKitaake08g240500, OsKitaake05g170500, OsKitaake01g255900, OsKitaake03g193200, OsKitaake01g066500,
OsKitaake04g047100, OsKitaake03g201600, OsKitaake12g178700, OsKitaake07g124800, OsKitaake01g298100, OsKitaake02g287600, OsKitaake01g058900, OsKitaake03g351200, OsKitaake12g053700, OsKitaake02g147300, OsKitaake04g308500, OsKitaake07g242200, OsKitaake08g032300, OsKitaake02g264700, OsKitaake11g068300, OsKitaake02g249500, OsKitaake01g090800, OsKitaake06g073200, OsKitaake01g123700, OsKitaake04g244600, OsKitaake06g273100, OsKitaake02g204200, OsKitaake04g248800, OsKitaake09g004400, OsKitaake12g080000,
OsKitaake01g294000, OsKitaake04g245400, OsKitaake09g092500, OsKitaake05g029000, OsKitaake03g355900, OsKitaake07g241700, OsKitaake06g244400, OsKitaake08g163900, OsKitaake03g165400, OsKitaake06g007500, OsKitaake01g136300, OsKitaake08g084800, OsKitaake04g192300, OsKitaake01g373200, OsKitaake06g003300, OsKitaake07g014600, OsKitaake02g295500, OsKitaake12g195800, OsKitaake01g191500, OsKitaake07g076400, OsKitaake08g032400, OsKitaake06g247800, OsKitaake08g239600, OsKitaake01g098100, OsKitaake01g269800,
OsKitaake01g048700, OsKitaake06g226500, OsKitaake03g238500, OsKitaake03g143600, OsKitaake05g267200, OsKitaake03g102600, OsKitaake01g245400, OsKitaake05g246600, OsKitaake07g280300, OsKitaake11g234400, OsKitaake01g401100, OsKitaake05g127100, OsKitaake09g042000, OsKitaake02g011400, OsKitaake06g052400, OsKitaake05g216700, OsKitaake10g148100, OsKitaake04g215900, OsKitaake06g208000, OsKitaake02g058300, OsKitaake04g206800, OsKitaake06g253900, OsKitaake08g029100, OsKitaake05g254900, OsKitaake01g282200,
OsKitaake04g299300, OsKitaake03g420600, OsKitaake04g206600, OsKitaake08g165000, OsKitaake08g123100, OsKitaake06g157500, OsKitaake01g245100, OsKitaake05g177400, OsKitaake06g210800, OsKitaake06g052500, OsKitaake09g098200, OsKitaake12g193200, OsKitaake09g108700, OsKitaake07g237300, OsKitaake03g106000, OsKitaake04g155800, OsKitaake11g239900, OsKitaake07g143000, OsKitaake09g179800, OsKitaake05g181800, OsKitaake02g253500, OsKitaake05g266500, OsKitaake05g047500, OsKitaake04g197000, OsKitaake08g038000,
OsKitaake08g039000, OsKitaake12g053600, OsKitaake12g018400, OsKitaake03g149000, OsKitaake03g034500, OsKitaake06g248300, OsKitaake06g105400, OsKitaake06g052300, OsKitaake08g162700, OsKitaake06g045100, OsKitaake01g019600, OsKitaake09g042101, OsKitaake05g283000, OsKitaake06g180200, OsKitaake02g298900, OsKitaake03g025400, OsKitaake01g054500, OsKitaake02g381000, OsKitaake01g028800, OsKitaake05g177200, OsKitaake05g011800, OsKitaake01g494100, OsKitaake02g283100, OsKitaake01g492500, OsKitaake02g338000,
OsKitaake08g123200, OsKitaake03g355000, OsKitaake11g167000, OsKitaake10g191800, OsKitaake02g031900, OsKitaake09g089300, OsKitaake02g220600

RNA biosynthesis > transcriptional regulation > transcription factor (Trihelix) (19):
- OsKitaake01g276300
- OsKitaake10g159300
- OsKitaake04g176100
- OsKitaake02g267900
- OsKitaake09g196400
- OsKitaake05g261200
- OsKitaake04g144300
- OsKitaake03g142200
- OsKitaake02g212500
- OsKitaake02g300400
- OsKitaake02g003900
- OsKitaake05g021000
- OsKitaake04g250400
- OsKitaake08g191400
- OsKitaake10g194300
- OsKitaake01g304500
- OsKitaake04g211200
- OsKitaake03g012000
- OsKitaake04g117200

RNA biosynthesis > transcriptional regulation > transcription factor (TUB) (14):
- OsKitaake01g276600
- OsKitaake01g332500
- OsKitaake01g412000
- OsKitaake02g062600
- OsKitaake02g302700
- OsKitaake03g177800
- OsKitaake04g318200
- OsKitaake05g175000
- OsKitaake05g225500
- OsKitaake05g261100
- OsKitaake07g265400
- OsKitaake08g002600
- OsKitaake11g043200
- OsKitaake12g046900

RNA biosynthesis > transcriptional regulation > WRKY transcription factor activity (105):
- OsKitaake11g008600
- OsKitaake07g216200
- OsKitaake10g204900
- OsKitaake10g207000
- OsKitaake01g323500
- OsKitaake05g270000
- OsKitaake06g168000
- OsKitaake04g252500
- OsKitaake04g246800
- OsKitaake08g077400
- OsKitaake08g200400
- OsKitaake05g235000
- OsKitaake04g163800
- OsKitaake05g059000
- OsKitaake01g132100
- OsKitaake01g102400
- OsKitaake02g063800
- OsKitaake04g064300
- OsKitaake03g332800
- OsKitaake06g041600
- OsKitaake01g315200
- OsKitaake03g069500
- OsKitaake01g072000
- OsKitaake09g100600
- OsKitaake01g313300
- OsKitaake05g114600
- OsKitaake07g008500
- OsKitaake01g490500
- OsKitaake02g116600
- OsKitaake05g005833
- OsKitaake08g098300
- OsKitaake01g380200
- OsKitaake05g265000
- OsKitaake03g277600
- OsKitaake04g213500
- OsKitaake05g027700
- OsKitaake05g278300
- OsKitaake05g207000
- OsKitaake09g029800
- OsKitaake11g009100
- OsKitaake05g206900
- OsKitaake12g140400
- OsKitaake12g012300
- OsKitaake04g016775
- OsKitaake06g032800
- OsKitaake03g159800
- OsKitaake01g301800
- OsKitaake12g012700
- OsKitaake11g235300
- OsKitaake11g137900
- OsKitaake11g009000
- OsKitaake01g266700
- OsKitaake03g346100
- OsKitaake01g271200
- OsKitaake03g345200
- OsKitaake01g059300
- OsKitaake05g114500
- OsKitaake01g325600
- OsKitaake11g008800
- OsKitaake12g223900
- OsKitaake01g396000
- OsKitaake12g001600
- OsKitaake01g381100
- OsKitaake09g100500
- OsKitaake05g278800
- OsKitaake05g196300
- OsKitaake01g380300
- OsKitaake01g248500
- OsKitaake03g420100
- OsKitaake02g348300
- OsKitaake05g228900
- OsKitaake12g013000
- OsKitaake12g012800
- OsKitaake01g222500
- OsKitaake07g099400
- OsKitaake10g056700
- OsKitaake01g380700
- OsKitaake07g132100
- OsKitaake12g012400
- OsKitaake05g207100
- OsKitaake01g223700
- OsKitaake01g249200
- OsKitaake11g008700
- OsKitaake01g380800
- OsKitaake05g241300
- OsKitaake09g141300
- OsKitaake05g022400
- OsKitaake03g375900
- OsKitaake07g207400
- OsKitaake08g139300
- OsKitaake01g062300
- OsKitaake02g269600
- OsKitaake07g274800
- OsKitaake09g059400
- OsKitaake02g297700
- OsKitaake01g062400
- OsKitaake02g162100
- OsKitaake03g169100
- OsKitaake01g385000
- OsKitaake12g001884
- OsKitaake06g234100
- OsKitaake12g200200
- OsKitaake05g082000
- OsKitaake05g266200
- OsKitaake05g123900

RNA biosynthesis > transcriptional regulation > transcription factor (ARR-B) (7):
OsKitaake01g439000, OsKitaake02g064300, OsKitaake02g367200, OsKitaake03g094900, OsKitaake06g057800, OsKitaake06g233000, OsKitaake10g123600

RNA biosynthesis > transcriptional regulation > transcription factor (AS2/LOB) (30):
OsKitaake05g162800, OsKitaake12g004700, OsKitaake03g039800, OsKitaake08g145700, OsKitaake08g212700, OsKitaake02g386600, OsKitaake11g001700, OsKitaake01g184000, OsKitaake01g216001, OsKitaake01g048900, OsKitaake07g211800, OsKitaake05g049500, OsKitaake03g110000, OsKitaake03g039700, OsKitaake01g429100, OsKitaake01g214900, OsKitaake05g005866, OsKitaake01g341900, OsKitaake08g252500, OsKitaake05g017800, OsKitaake03g137400, OsKitaake03g254100, OsKitaake10g031500, OsKitaake03g255500, OsKitaake01g384300,
OsKitaake03g180100, OsKitaake05g125300, OsKitaake01g020600, OsKitaake01g099900, OsKitaake03g369400

RNA biosynthesis > transcriptional regulation > transcription factor (ARID) (4):
OsKitaake02g308800, OsKitaake04g025300, OsKitaake06g218100, OsKitaake10g115800

RNA biosynthesis > transcriptional regulation > transcription factor (CAMTA) (7):
OsKitaake01g452600 OsKitaake03g070000 OsKitaake03g201500 OsKitaake04g106000 OsKitaake07g145500 OsKitaake07g234600 OsKitaake10g076600

RNA biosynthesis > transcriptional regulation > transcription factor (ELF3) (2):
- OsKitaake01g212151
- OsKitaake06g029400

RNA biosynthesis > transcriptional regulation > transcription factor (GeBP) (6):
- OsKitaake07g243200
